GMP biosynthesis in Candidatus Endomicrobiellum trichonymphae

Class: Purine metabolism. Proteins placed by automatic annotation (unreviewed entries).

Sub-pathway: GMP from XMP (L-Gln route)
Step 1 of 1: GMP synthase (glutamine-hydrolyzing) (EC 6.3.5.2). Genes: guaA (TGRD_388, B1H042), guaA (ATZ36_02785, A0A1E5ILU1), guaA (ATZ36_15900, A0A1E5IM01)
  XMP + L-glutamine + ATP + H2O = GMP + L-glutamate + AMP + diphosphate + 2 H(+) [RHEA:11680]
